Organism: Setaria italica
Source: MapMan bin assignment (PLAZA 5.0)

Genes assigned to this bin (1):
- Seita.9G237000

MapMan bin: Redox homeostasis > thiol-based redox regulation > thioredoxin activities > F-type thioredoxin
Identifier: 10.4.3.1
Parent bin: Redox homeostasis > thiol-based redox regulation > thioredoxin activities
